Glycolysis / Gluconeogenesis in Aliivibrio sp.
Subsystem of Aliivibrio_sp__A20_bc64__testmultiplegenomes_RAST_fbamodel_SEED_model (TheMEMOLab/SalmonMicrobialGenomeAtlas_SMGA), a genome-scale metabolic model of Aliivibrio sp.. It holds 17 reactions and 29 genes.
The model file names no subsystems; reactions are grouped by the subsystem or pathway that their identifiers have in BiGG, VMH, KEGG or MetaCyc, so a group may be only a fragment of its pathway.

1. ATP oxaloacetate carboxy lyase transphosphorylatingphosphoenolpyruvate forming, EC 4.1.1.49
   ATP + Oxaloacetate → ADP + CO2 + Phosphoenolpyruvate  (cytosol_0)
   Genes: Aliivibrio_sp._A20_bc64__testmultiplegenomes.RAST.CDS.816

2. ATP pyruvate 2 O phosphotransferase, EC 2.7.1.40
   ADP + Phosphoenolpyruvate + H+ → ATP + Pyruvate  (cytosol_0)
   Genes: Aliivibrio_sp._A20_bc64__testmultiplegenomes.RAST.CDS.3570 or Aliivibrio_sp._A20_bc64__testmultiplegenomes.RAST.CDS.3569 or Aliivibrio_sp._A20_bc64__testmultiplegenomes.RAST.CDS.1041

3. pyruvate thiamin diphosphate acetaldehydetransferase decarboxylating, EC 1.2.4.1, 2.2.1.6, 4.1.1.1
   Pyruvate + TPP + H+ → CO2 + 2-Hydroxyethyl-ThPP  (cytosol_0)
   Genes: ((Aliivibrio_sp._A20_bc64__testmultiplegenomes.RAST.CDS.1037 or Aliivibrio_sp._A20_bc64__testmultiplegenomes.RAST.CDS.737) and (Aliivibrio_sp._A20_bc64__testmultiplegenomes.RAST.CDS.738 or Aliivibrio_sp._A20_bc64__testmultiplegenomes.RAST.CDS.1036)) or Aliivibrio_sp._A20_bc64__testmultiplegenomes.RAST.CDS.327

4. 2-(alpha-Hydroxyethyl)thiamine diphosphate:lipoamide, EC 1.2.4.1
   Lipoamide + 2-Hydroxyethyl-ThPP → TPP + S-Acetyldihydrolipoamide  (cytosol_0)
   Genes: Aliivibrio_sp._A20_bc64__testmultiplegenomes.RAST.CDS.327

5. acetyl-CoA:enzyme N6-(dihydrolipoyl)lysine S-acetyltransferase, EC 2.3.1.12
   CoA + S-Acetyldihydrolipoamide → Acetyl-CoA + Dihydrolipoamide  (cytosol_0)
   Genes: Aliivibrio_sp._A20_bc64__testmultiplegenomes.RAST.CDS.326

6. 2 phospho D glycerate hydro lyase phosphoenolpyruvate forming, EC 4.2.1.11
   2-Phospho-D-glycerate ⇌ H2O + Phosphoenolpyruvate  (cytosol_0)
   Genes: Aliivibrio_sp._A20_bc64__testmultiplegenomes.RAST.CDS.1245

7. D-Glyceraldehyde-3-phosphate:NAD+ oxidoreductase(phosphorylating), EC 1.2.1.12, 1.2.1.59
   NAD + Phosphate + Glyceraldehyde3-phosphate ⇌ NADH + H+ + 1,3-Bisphospho-D-glycerate  (cytosol_0)
   Genes: Aliivibrio_sp._A20_bc64__testmultiplegenomes.RAST.CDS.2501 or Aliivibrio_sp._A20_bc64__testmultiplegenomes.RAST.CDS.933

8. ATP:3-phospho-D-glycerate 1-phosphotransferase, EC 2.7.2.3
   ATP + 3-Phosphoglycerate ⇌ ADP + 1,3-Bisphospho-D-glycerate  (cytosol_0)
   Genes: Aliivibrio_sp._A20_bc64__testmultiplegenomes.RAST.CDS.1176

9. beta-D-Glucose 6-phosphate ketol-isomerase, EC 5.3.1.9
   beta-D-Glucose 6-phosphate ⇌ D-fructose-6-phosphate  (cytosol_0)
   Genes: Aliivibrio_sp._A20_bc64__testmultiplegenomes.RAST.CDS.436

10. D glyceraldehyde 3 phosphate aldose ketose isomerase, EC 5.3.1.1
   Glyceraldehyde3-phosphate ⇌ Glycerone-phosphate  (cytosol_0)
   Genes: Aliivibrio_sp._A20_bc64__testmultiplegenomes.RAST.CDS.530

11. 2-Phospho-D-glycerate 2,3-phosphomutase, EC 5.4.2.1, 5.4.2.11, 5.4.2.12
   2-Phospho-D-glycerate ⇌ 3-Phosphoglycerate  (cytosol_0)
   Genes: Aliivibrio_sp._A20_bc64__testmultiplegenomes.RAST.CDS.535

12. Ethanol:NAD+ oxidoreductase, EC 1.1.1.1, 1.1.1.71
   NAD + Ethanol ⇌ NADH + H+ + Acetaldehyde  (cytosol_0)
   Genes: Aliivibrio_sp._A20_bc64__testmultiplegenomes.RAST.CDS.2219 or Aliivibrio_sp._A20_bc64__testmultiplegenomes.RAST.CDS.2714 or Aliivibrio_sp._A20_bc64__testmultiplegenomes.RAST.CDS.2306 or Aliivibrio_sp._A20_bc64__testmultiplegenomes.RAST.CDS.2717 or Aliivibrio_sp._A20_bc64__testmultiplegenomes.RAST.CDS.2494

13. Acetaldehyde:NAD+ oxidoreductase, EC 1.2.1.3, 1.2.1.5
   H2O + NAD + Acetaldehyde → NADH + Acetate + 2 H+  (cytosol_0)
   Genes: Aliivibrio_sp._A20_bc64__testmultiplegenomes.RAST.CDS.1621 or Aliivibrio_sp._A20_bc64__testmultiplegenomes.RAST.CDS.2309

14. Acetate:CoA ligase (AMP-forming), EC 6.2.1.1
   ATP + CoA + Acetate → PPi + AMP + Acetyl-CoA + H+  (cytosol_0)
   Genes: Aliivibrio_sp._A20_bc64__testmultiplegenomes.RAST.CDS.919

15. Acetaldehyde:NADP+ oxidoreductase, EC 1.2.1.3, 1.2.1.4, 1.2.1.5
   H2O + NADP + Acetaldehyde → NADPH + Acetate + 2 H+  (cytosol_0)
   Genes: Aliivibrio_sp._A20_bc64__testmultiplegenomes.RAST.CDS.2637 or Aliivibrio_sp._A20_bc64__testmultiplegenomes.RAST.CDS.38

16. alpha-D-Glucose 1-phosphate 1,6-phosphomutase, EC 5.4.2.2, 5.4.2.5
   Glucose-1-phosphate ⇌ D-glucose-6-phosphate  (cytosol_0)
   Genes: Aliivibrio_sp._A20_bc64__testmultiplegenomes.RAST.CDS.2606

17. D glucose 1 epimerase, EC 5.1.3.3
   D-Glucose ⇌ beta-D-Glucose  (cytosol_0)
   Genes: Aliivibrio_sp._A20_bc64__testmultiplegenomes.RAST.CDS.3157

Genes: Aliivibrio_sp._A20_bc64__testmultiplegenomes.RAST.CDS.816, Aliivibrio_sp._A20_bc64__testmultiplegenomes.RAST.CDS.327, Aliivibrio_sp._A20_bc64__testmultiplegenomes.RAST.CDS.3570, Aliivibrio_sp._A20_bc64__testmultiplegenomes.RAST.CDS.3569, Aliivibrio_sp._A20_bc64__testmultiplegenomes.RAST.CDS.1041, Aliivibrio_sp._A20_bc64__testmultiplegenomes.RAST.CDS.2501, Aliivibrio_sp._A20_bc64__testmultiplegenomes.RAST.CDS.933, Aliivibrio_sp._A20_bc64__testmultiplegenomes.RAST.CDS.1621, Aliivibrio_sp._A20_bc64__testmultiplegenomes.RAST.CDS.2309, Aliivibrio_sp._A20_bc64__testmultiplegenomes.RAST.CDS.436, Aliivibrio_sp._A20_bc64__testmultiplegenomes.RAST.CDS.530, Aliivibrio_sp._A20_bc64__testmultiplegenomes.RAST.CDS.326, Aliivibrio_sp._A20_bc64__testmultiplegenomes.RAST.CDS.1176, Aliivibrio_sp._A20_bc64__testmultiplegenomes.RAST.CDS.535, Aliivibrio_sp._A20_bc64__testmultiplegenomes.RAST.CDS.2219, Aliivibrio_sp._A20_bc64__testmultiplegenomes.RAST.CDS.2714, Aliivibrio_sp._A20_bc64__testmultiplegenomes.RAST.CDS.2306, Aliivibrio_sp._A20_bc64__testmultiplegenomes.RAST.CDS.2717, Aliivibrio_sp._A20_bc64__testmultiplegenomes.RAST.CDS.2494, Aliivibrio_sp._A20_bc64__testmultiplegenomes.RAST.CDS.1037, Aliivibrio_sp._A20_bc64__testmultiplegenomes.RAST.CDS.737, Aliivibrio_sp._A20_bc64__testmultiplegenomes.RAST.CDS.738, Aliivibrio_sp._A20_bc64__testmultiplegenomes.RAST.CDS.1036, Aliivibrio_sp._A20_bc64__testmultiplegenomes.RAST.CDS.1245, Aliivibrio_sp._A20_bc64__testmultiplegenomes.RAST.CDS.919, Aliivibrio_sp._A20_bc64__testmultiplegenomes.RAST.CDS.2637, Aliivibrio_sp._A20_bc64__testmultiplegenomes.RAST.CDS.38, Aliivibrio_sp._A20_bc64__testmultiplegenomes.RAST.CDS.2606, Aliivibrio_sp._A20_bc64__testmultiplegenomes.RAST.CDS.3157